Gut microbiome atlas model msp_0930: Galactose metabolism
Organism: unclassified Lachnospiraceae (metagenomic species pangenome msp_0930)
13 reactions.
The model file names no subsystems; reactions are grouped by the subsystem or pathway that their identifiers have in BiGG, VMH, KEGG or MetaCyc, so a group may be only a fragment of its pathway.

- UDP-glucose ⇌ UDP-galactose in the cytosol. UDPglucose 4-epimerase (EC 5.1.3.2), no gene assigned.
- UDP-galactose ⇌ UDP-D-galacto-1,4-furanose in the cytosol. UDP-D-galactopyranose furanomutase (EC 5.4.99.9), no gene assigned.
- UDP-glucose + D-Galactose 1-phosphate ⇌ UDP-galactose + Glucose-1-phosphate in the cytosol. UDPglucose:alpha-D-galactose-1-phosphate uridylyltransferase (EC 2.7.7.12), no gene assigned.
- H2O + Sucrose → D-Glucose + D-Fructose in the cytosol. alpha-D-Glucoside glucohydrolase (EC 3.2.1.20, 3.2.1.26, 3.2.1.48), no gene assigned.
- ATP + Galactose → ADP + D-Galactose 1-phosphate in the cytosol. ATP:D-galactose 1-phosphotransferase (EC 2.7.1.6), no gene assigned.
- H2O + Melitose → D-Fructose + Melibiose in the cytosol. Raffinose fructohydrolase (EC 3.2.1.26), no gene assigned.
- ATP + D-Tagatose 6-phosphate → ADP + D-Tagatose 1,6-biphosphate in the cytosol. ATP:D-tagatose-6-phosphate 1-phosphotransferase (EC 2.7.1.11, 2.7.1.144, 2.7.1.145, 2.7.1.56), no gene assigned.
- ITP + D-Tagatose 6-phosphate ⇌ IDP + D-Tagatose 1,6-biphosphate in the cytosol. ITP:D-Tagatose 6-phosphate 1-phosphotransferase (EC 2.7.1.11), no gene assigned.
- CTP + D-Tagatose 6-phosphate → CDP + D-Tagatose 1,6-biphosphate in the cytosol. CTP:D-Tagatose 6-phosphate 1-phosphotransferase (EC 2.7.1.11), no gene assigned.
- UTP + D-Tagatose 6-phosphate → UDP + D-Tagatose 1,6-biphosphate in the cytosol. UTP:D-Tagatose 6-phosphate 1-phosphotransferase (EC 2.7.1.11), no gene assigned.
- H2O + Stachyose → D-Fructose + Manninotriose in the cytosol. Stachyose fructohydrolase (EC 3.2.1.26), no gene assigned.
- H+ + LACT + Protein N-pros-phosphohistidine → Lactose-6-phosphate + Protein histidine in the cytosol. Protein-N(pai)-phosphohistidine:sugar N(pai)-phosphotransferase (EC 2.7.1.69), no gene assigned.
- H+ + Dulcose + Protein N-pros-phosphohistidine → Galactitol 1-phosphate + Protein histidine in the cytosol. Protein-N(pai)-phosphohistidine:sugar N(pai)-phosphotransferase (EC 2.7.1.69), no gene assigned.